Cyanoamino acid metabolism - Halosimplex rubrum
KEGG pathway hrr00460
Organism: Halosimplex rubrum (Prokaryotes > Archaea > Methanobacteriota > Halosimplex)
Derived from the reference map by orthology, which does not show that the pathway is active here.
Class: Metabolism > Metabolism of other amino acids

Reactions
  L-Asparagine => L-Aspartate. L-Asparagine + H2O <=> L-Aspartate + Ammonia (R00485, EC 3.5.1.1). Catalysed by L-asparaginase / beta-aspartyl-peptidase: HZS55_02365.
  Dhurrin => (S)-4-Hydroxymandelonitrile. Dhurrin + H2O <=> (S)-4-Hydroxymandelonitrile + beta-D-Glucose (R10035, EC 3.2.1.21). Catalysed by beta-glucosidase: HZS55_06660, HZS55_13380, HZS55_21590.
  Glycine <=> L-Serine. 5,10-Methylenetetrahydrofolate + Glycine + H2O <=> Tetrahydrofolate + L-Serine (R00945, EC 2.1.2.1). Catalysed by glycine hydroxymethyltransferase: HZS55_18325.
  Prunasin => Mandelonitrile. Prunasin + H2O <=> Mandelonitrile + D-Glucose (R02558, EC 3.2.1.21). Catalysed by beta-glucosidase: HZS55_06660, HZS55_13380, HZS55_21590.
  Amygdalin => Prunasin. Prunasin + D-Glucose <=> Amygdalin + H2O (R02985, EC 3.2.1.21). Catalysed by beta-glucosidase: HZS55_06660, HZS55_13380, HZS55_21590.
  Lotaustralin => (2R)-2-Hydroxy-2-methylbutanenitrile. Lotaustralin + H2O <=> (2R)-2-Hydroxy-2-methylbutanenitrile + beta-D-Glucose (R10039, EC 3.2.1.21). Catalysed by beta-glucosidase: HZS55_06660, HZS55_13380, HZS55_21590.
  Linamarin => Acetone cyanohydrin. Linamarin + H2O <=> Acetone cyanohydrin + beta-D-Glucose (R10040, EC 3.2.1.21). Catalysed by beta-glucosidase: HZS55_06660, HZS55_13380, HZS55_21590.
